A KEGG organism pathway
Organism: Leptosomus discolor (cuckoo roller) (Eukaryotes > Animals > Birds > other Telluraves)
Genes are placed on KEGG's reference pathway by orthology. The organism may not use every step.

Reaction sequence 1:
(1) D-Mannose => D-Mannose 6-phosphate. ATP + D-Mannose <=> ADP + D-Mannose 6-phosphate (R01326, EC 2.7.1.1). Catalysed by hexokinase: HK1 (104341308), HK3 (104348088), HKDC1 (104343957), HK2 (104343979).
(2) D-Mannose 6-phosphate <=> D-Mannose 1-phosphate (R01818, EC 5.4.2.8). Catalysed by phosphomannomutase: PMM2 (104348123), PMM1 (104350702).
(3) D-Mannose 1-phosphate => GDP-mannose. GTP + D-Mannose 1-phosphate <=> Diphosphate + GDP-mannose (R00885, EC 2.7.7.13). Catalysed by mannose-1-phosphate guanylyltransferase: GMPPB (104352482), GMPPA (104343175).

Further reactions:
- D-Fructose 6-phosphate <=> D-Mannose 6-phosphate. D-Mannose 6-phosphate <=> D-Fructose 6-phosphate (R00772, EC 5.3.1.8). Catalysed by mannose-6-phosphate isomerase: MPI (104352107).
- GDP-4-dehydro-6-deoxy-D-mannose => GDP-L-fucose. GDP-L-fucose + NADP+ <=> GDP-4-dehydro-6-deoxy-D-mannose + NADPH + H+ (R05692, EC 1.1.1.271). Catalysed by GDP-L-fucose synthase: GFUS (104343210).
- D-Fructose => D-Fructose 6-phosphate. ATP + D-Fructose <=> ADP + D-Fructose 6-phosphate (R00760, EC 2.7.1.1). Catalysed by hexokinase: HK1, HK3, HKDC1, HK2.
- D-Fructose 6-phosphate => D-Fructose 1,6-bisphosphate. ATP + D-Fructose 6-phosphate <=> ADP + D-Fructose 1,6-bisphosphate (R00756, EC 2.7.1.11). Catalysed by 6-phosphofructokinase 1: PFKL (104345750), PFKP (104346550).
- D-Fructose 1,6-bisphosphate => D-Fructose 6-phosphate. D-Fructose 1,6-bisphosphate + H2O <=> D-Fructose 6-phosphate + Orthophosphate (R00762, EC 3.1.3.11). Catalysed by fructose-1,6-bisphosphatase I: FBP2 (104353911), FBP1 (104353928).
- D-Fructose 1,6-bisphosphate <=> D-Glyceraldehyde 3-phosphate. D-Fructose 1,6-bisphosphate <=> Glycerone phosphate + D-Glyceraldehyde 3-phosphate (R01068, EC 4.1.2.13). Catalysed by fructose-bisphosphate aldolase, class I: ALDOB (104346695), ALDOC (104348219).
- D-Glyceraldehyde 3-phosphate <=> Glycerone phosphate (R01015, EC 5.3.1.1). Catalysed by triosephosphate isomerase (TIM): TPI1 (104341380).
- beta-D-Fructose 2,6-bisphosphate => D-Fructose 6-phosphate. beta-D-Fructose 2,6-bisphosphate + H2O <=> D-Fructose 6-phosphate + Orthophosphate (R00763, EC 3.1.3.46). Catalysed by 6-phosphofructo-2-kinase / fructose-2,6-biphosphatase 3: PFKFB3 (104354492); fructose-2,6-bisphosphatase: TIGAR (104343391); 6-phosphofructo-2-kinase / fructose-2,6-biphosphatase 2: PFKFB2 (104349979); 6-phosphofructo-2-kinase / fructose-2,6-biphosphatase 4: 104345395.
- D-Fructose 1-phosphate <=> Glycerone phosphate + D-Glyceraldehyde (R02568, EC 4.1.2.13). Catalysed by fructose-bisphosphate aldolase, class I: ALDOB, ALDOC.
- beta-D-Fructose 2,6-bisphosphate => beta-D-Fructose 6-phosphate. beta-D-Fructose 2,6-bisphosphate + H2O <=> beta-D-Fructose 6-phosphate + Orthophosphate (R02731, EC 3.1.3.46). Catalysed by 6-phosphofructo-2-kinase / fructose-2,6-biphosphatase 3: PFKFB3; fructose-2,6-bisphosphatase: TIGAR.
- D-Sorbitol <=> D-Fructose. D-Sorbitol + NAD+ <=> D-Fructose + NADH + H+ (R00875, EC 1.1.1.14). Catalysed by L-iditol 2-dehydrogenase: SORD (104355051).
- D-Sorbitol <=> alpha-D-Glucose. D-Sorbitol + NADP+ <=> alpha-D-Glucose + NADPH + H+ (R01787, EC 1.1.1.21). Catalysed by aldehyde reductase: 104348355, 104348362, 104353828, 104354725, 104340006.
- L-Fuconate => 2-Dehydro-3-deoxy-L-fuconate. L-Fuconate <=> 2-Dehydro-3-deoxy-L-fuconate + H2O (R03688, EC 4.2.1.68). Catalysed by L-fuconate dehydratase: ENOSF1 (104342353).

This pathway is Fructose and mannose metabolism - Leptosomus discolor (cuckoo roller).
KEGG pathway ldi00051
Class: Metabolism > Carbohydrate metabolism

Modules complete in this genome:
- GDP-Man biosynthesis, Man => GDP-Man (M01015)
- GDP-Man biosynthesis, Fru-6P => GDP-Man (M01000)
